# Butanoate metabolism - Pseudomonas tritici
KEGG pathway ptrt00650
Organism: Pseudomonas tritici (Prokaryotes > Bacteria > other Gammaproteobacteria > Pseudomonas)
The steps and any description are KEGG's general ones. This genome's genes are matched to them by orthology.
Class: Metabolism > Carbohydrate metabolism

[GABA (gamma-Aminobutyrate) shunt (module M00027, partly present)]
1) L-Glutamate => 4-Aminobutanoate. Reaction R00261. No gene is listed for this step.
2) 4-Aminobutanoate <=> Succinate semialdehyde. 4-Aminobutanoate + 2-Oxoglutarate <=> Succinate semialdehyde + L-Glutamate (R01648, EC 2.6.1.19). Catalysed by 4-aminobutyrate aminotransferase / (S)-3-amino-2-methylpropionate transaminase / 5-aminovalerate transaminase: gabT (HU722_0018915), HU722_0006805; 5-aminovalerate/4-aminobutyrate aminotransferase: gabT (HU722_0001975).
3) Succinate semialdehyde => Succinate. Succinate semialdehyde + NAD+ + H2O <=> Succinate + NADH + H+ (R00713, EC 1.2.1.16, 1.2.1.24). Catalysed by succinate-semialdehyde dehydrogenase / glutarate-semialdehyde dehydrogenase: HU722_0018930, gabD (HU722_0001970); succinate-semialdehyde dehydrogenase: HU722_0019545. Alternatively: Succinate semialdehyde + NADP+ + H2O <=> Succinate + NADPH + H+ (R00714, EC 1.2.1.16, 1.2.1.79). Catalysed by succinate-semialdehyde dehydrogenase / glutarate-semialdehyde dehydrogenase: HU722_0018930, gabD; succinate-semialdehyde dehydrogenase: HU722_0019545.

[Ketone body biosynthesis, acetyl-CoA => acetoacetate/3-hydroxybutyrate/acetone (module M00088, partly present)]
1) Acetyl-CoA <=> Acetoacetyl-CoA. 2 Acetyl-CoA <=> CoA + Acetoacetyl-CoA (R00238, EC 2.3.1.9). Catalysed by acetyl-CoA C-acetyltransferase: HU722_0011170, HU722_0015275, HU722_0016685, HU722_0022235, HU722_0026230, HU722_0004170.
2) Acetoacetyl-CoA + Acetyl-CoA => (S)-3-Hydroxy-3-methylglutaryl-CoA. Reaction R01978. No gene is listed for this step.
3) (S)-3-Hydroxy-3-methylglutaryl-CoA => Acetoacetate + Acetyl-CoA. (S)-3-Hydroxy-3-methylglutaryl-CoA <=> Acetyl-CoA + Acetoacetate (R01360, EC 4.1.3.4). Catalysed by hydroxymethylglutaryl-CoA lyase: HU722_0018305, HU722_0019650, HU722_0008100.
4) Acetoacetate <=> (R)-3-Hydroxybutanoate. (R)-3-Hydroxybutanoate + NAD+ <=> Acetoacetate + NADH + H+ (R01361, EC 1.1.1.30). Catalysed by 3-hydroxybutyrate dehydrogenase: HU722_0016850.
5) From the product of step 3: Acetoacetate => Acetone. Reaction R01366. No gene is listed for this step.

[Further reactions]
* Acetoacetate <=> Acetoacetyl-CoA. Succinyl-CoA + Acetoacetate <=> Succinate + Acetoacetyl-CoA (R00410, EC 2.8.3.5). Catalysed by 3-oxoacid CoA-transferase subunit A: HU722_0011180; 3-oxoacid CoA-transferase subunit B: HU722_0011175.
* Acetoacetate => Acetoacetyl-CoA. ATP + Acetoacetate + CoA <=> AMP + Diphosphate + Acetoacetyl-CoA (R01357, EC 6.2.1.16). Catalysed by acetoacetyl-CoA synthetase: HU722_0016855, HU722_0026225.
* Succinate <=> Fumarate. Quinone + Succinate <=> Hydroquinone + Fumarate (R02164, EC 1.3.5.1). Catalysed by succinate dehydrogenase flavoprotein subunit: sdhA (HU722_0009945); succinate dehydrogenase iron-sulfur subunit: HU722_0009950; succinate dehydrogenase cytochrome b subunit: sdhC (HU722_0009935); succinate dehydrogenase membrane anchor subunit: sdhD (HU722_0009940).
* (R)-Malate <=> Pyruvate. (R)-Malate + NAD+ <=> Pyruvate + CO2 + NADH + H+ (R00215, EC 1.1.1.83). Catalysed by tartrate dehydrogenase/decarboxylase / D-malate dehydrogenase: HU722_0018925.
* Pyruvate => (S)-2-Acetolactate. (S)-2-Acetolactate + CO2 <=> 2 Pyruvate (R00226, EC 2.2.1.6). Catalysed by acetolactate synthase I/II/III large subunit: HU722_0024890, HU722_0008505; acetolactate synthase I/III small subunit: ilvN (HU722_0024885).
* (R)-Acetoin <=> (R,R)-Butane-2,3-diol. (R,R)-Butane-2,3-diol + NAD+ <=> (R)-Acetoin + NADH + H+ (R02946, EC 1.1.1.4). Catalysed by (R,R)-butanediol dehydrogenase / meso-butanediol dehydrogenase / diacetyl reductase: HU722_0021945; meso-butanediol dehydrogenase / (S,S)-butanediol dehydrogenase / diacetyl reductase: HU722_0012745.
* Diacetyl => (R)-Acetoin. (R)-Acetoin + NAD+ <=> Diacetyl + NADH + H+ (R02855, EC 1.1.1.303). Catalysed by (R,R)-butanediol dehydrogenase / meso-butanediol dehydrogenase / diacetyl reductase: HU722_0021945; meso-butanediol dehydrogenase / (S,S)-butanediol dehydrogenase / diacetyl reductase: HU722_0012745.
* Diacetyl => (S)-Acetoin. Diacetyl + NADH + H+ <=> (S)-Acetoin + NAD+ (R09078, EC 1.1.1.304). Catalysed by meso-butanediol dehydrogenase / (S,S)-butanediol dehydrogenase / diacetyl reductase: HU722_0012745; meso-butanediol dehydrogenase / (S,S)-butanediol dehydrogenase / diacetyl reductase: HU722_0018810.
* (S)-Acetoin <=> (S,S)-Butane-2,3-diol. (S,S)-Butane-2,3-diol + NAD+ <=> (S)-Acetoin + NADH + H+ (R03707, EC 1.1.1.76). Catalysed by meso-butanediol dehydrogenase / (S,S)-butanediol dehydrogenase / diacetyl reductase: HU722_0012745; meso-butanediol dehydrogenase / (S,S)-butanediol dehydrogenase / diacetyl reductase: HU722_0018810.
* Butanal => Butanoyl-CoA. Butanal + CoA + NAD+ <=> Butanoyl-CoA + NADH + H+ (R01172, EC 1.2.1.10). Catalysed by acetaldehyde dehydrogenase: HU722_0015005.
* Butanoyl-CoA => Crotonoyl-CoA. Butanoyl-CoA + FAD <=> FADH2 + Crotonoyl-CoA (R01175, EC 1.3.8.1). Catalysed by butyryl-CoA dehydrogenase: HU722_0015270.
* Crotonoyl-CoA => Butanoyl-CoA. Butanoyl-CoA + NAD+ <=> Crotonoyl-CoA + NADH + H+ (R01171, EC 1.3.1.44). Catalysed by enoyl-[acyl-carrier protein] reductase / trans-2-enoyl-CoA reductase (NAD+): HU722_0009070.
* Crotonoyl-CoA <=> (S)-3-Hydroxybutanoyl-CoA. (S)-3-Hydroxybutanoyl-CoA <=> Crotonoyl-CoA + H2O (R03026, EC 4.2.1.17). Catalysed by enoyl-CoA hydratase: HU722_0015265; 3-hydroxyacyl-CoA dehydrogenase / enoyl-CoA hydratase / 3-hydroxybutyryl-CoA epimerase: HU722_0022230; 3-hydroxyacyl-CoA dehydrogenase / enoyl-CoA hydratase / 3-hydroxybutyryl-CoA epimerase / enoyl-CoA isomerase: fadB (HU722_0008760).
* (S)-3-Hydroxybutanoyl-CoA <=> Acetoacetyl-CoA. (S)-3-Hydroxybutanoyl-CoA + NAD+ <=> Acetoacetyl-CoA + NADH + H+ (R01975, EC 1.1.1.35). Catalysed by 3-hydroxyacyl-CoA dehydrogenase / enoyl-CoA hydratase / 3-hydroxybutyryl-CoA epimerase: HU722_0022230; 3-hydroxyacyl-CoA dehydrogenase / enoyl-CoA hydratase / 3-hydroxybutyryl-CoA epimerase / enoyl-CoA isomerase: fadB.
* (S)-3-Hydroxybutanoyl-CoA <=> (R)-3-Hydroxybutanoyl-CoA (R03276, EC 5.1.2.3). Catalysed by 3-hydroxyacyl-CoA dehydrogenase / enoyl-CoA hydratase / 3-hydroxybutyryl-CoA epimerase: HU722_0022230; 3-hydroxyacyl-CoA dehydrogenase / enoyl-CoA hydratase / 3-hydroxybutyryl-CoA epimerase / enoyl-CoA isomerase: fadB.
* (R)-3-Hydroxybutanoyl-CoA <=> Crotonoyl-CoA. (R)-3-Hydroxybutanoyl-CoA <=> Crotonoyl-CoA + H2O (R03027, EC 4.2.1.55). Catalysed by 3-hydroxybutyryl-CoA dehydratase: HU722_0023080.
* (R)-3-Hydroxybutanoyl-CoA <=> Poly-beta-hydroxybutyrate. n (R)-3-Hydroxybutanoyl-CoA <=> Poly-beta-hydroxybutyrate + n CoA (R04254, EC 2.3.1.304). Catalysed by poly[(R)-3-hydroxyalkanoate] polymerase subunit PhaC: phaC (HU722_0002885), phaC (HU722_0002895).
* Maleic acid <=> Fumarate (R01087, EC 5.2.1.1). Catalysed by maleate isomerase: HU722_0014850.
* 2-Hydroxyglutarate <=> 2-Hydroxyglutaryl-CoA. Acetyl-CoA + 2-Hydroxyglutarate <=> Acetate + 2-Hydroxyglutaryl-CoA (R04000, EC 2.8.3.12). Catalysed by glutaconate CoA-transferase, subunit A: HU722_0007895; glutaconate CoA-transferase, subunit B: HU722_0007900.
* Succinyl-CoA <=> Succinate. Succinyl-CoA + Acetate <=> Acetyl-CoA + Succinate (R10343, EC 2.8.3.18). Catalysed by succinyl-CoA:acetate CoA-transferase: HU722_0001555.
* meso-2,3-Butanediol <=> (S)-Acetoin. meso-2,3-Butanediol + NAD+ <=> (S)-Acetoin + NADH + H+ (R10504, EC 1.1.1.-). Catalysed by (R,R)-butanediol dehydrogenase / meso-butanediol dehydrogenase / diacetyl reductase: HU722_0021945.
* meso-2,3-Butanediol <=> (R)-Acetoin. meso-2,3-Butanediol + NAD+ <=> (R)-Acetoin + NADH + H+ (R10505, EC 1.1.1.-). Catalysed by meso-butanediol dehydrogenase / (S,S)-butanediol dehydrogenase / diacetyl reductase: HU722_0012745; meso-butanediol dehydrogenase / (S,S)-butanediol dehydrogenase / diacetyl reductase: HU722_0018810.
